Organism: Thalassotalea agarivorans. Proteins placed by automatic annotation (unreviewed entries).

Sub-pathway: (S)-tetrahydrodipicolinate from L-aspartate
Step 1 of 4: aspartate kinase (EC 2.7.2.4). Genes: SAMN05660429_01113 (A0A1I0BZX4)
  L-aspartate + ATP = 4-phospho-L-aspartate + ADP [RHEA:23776]
Step 1 of 4: aspartate kinase (EC 2.7.2.4); homoserine dehydrogenase (EC 1.1.1.3). Genes: SAMN05660429_01190 (A0A1I0CHD0)
  L-aspartate + ATP = 4-phospho-L-aspartate + ADP [RHEA:23776]
  L-homoserine + NAD(+) = L-aspartate 4-semialdehyde + NADH + H(+) [RHEA:15757]
  L-homoserine + NADP(+) = L-aspartate 4-semialdehyde + NADPH + H(+) [RHEA:15761]
Step 1 of 4: aspartate kinase (EC 2.7.2.4); homoserine dehydrogenase (EC 1.1.1.3). Genes: SAMN05660429_00778 (A0A1I0APE9)
  L-aspartate + ATP = 4-phospho-L-aspartate + ADP [RHEA:23776]
  L-homoserine + NADP(+) = L-aspartate 4-semialdehyde + NADPH + H(+) [RHEA:15761]
  L-homoserine + NAD(+) = L-aspartate 4-semialdehyde + NADH + H(+) [RHEA:15757]
Step 2 of 4: aspartate-semialdehyde dehydrogenase (EC 1.2.1.11). Genes: asd (SAMN05660429_00519, A0A1H9ZMM6)
  L-aspartate 4-semialdehyde + phosphate + NADP(+) = 4-phospho-L-aspartate + NADPH + H(+) [RHEA:24284]
Step 3 of 4: 4-hydroxy-tetrahydrodipicolinate synthase (EC 4.3.3.7). Genes: SAMN05660429_02819 (A0A1I0HI17)
  L-aspartate 4-semialdehyde + pyruvate = (2S,4S)-4-hydroxy-2,3,4,5-tetrahydrodipicolinate + H2O + H(+) [RHEA:34171]
Step 4 of 4: 4-hydroxy-tetrahydrodipicolinate reductase (EC 1.17.1.8). Genes: dapB (SAMN05660429_02167, A0A1I0FJQ0)
  (S)-2,3,4,5-tetrahydrodipicolinate + NAD(+) + H2O = (2S,4S)-4-hydroxy-2,3,4,5-tetrahydrodipicolinate + NADH + H(+) [RHEA:35323]
  (S)-2,3,4,5-tetrahydrodipicolinate + NADP(+) + H2O = (2S,4S)-4-hydroxy-2,3,4,5-tetrahydrodipicolinate + NADPH + H(+) [RHEA:35331]

Sub-pathway: LL-2,6-diaminopimelate from (S)-tetrahydrodipicolinate (succinylase route)
Step 1 of 3: 2,3,4,5-tetrahydropyridine-2,6-dicarboxylate N-succinyltransferase (EC 2.3.1.117). Genes: dapD (SAMN05660429_01576, A0A1I0DME6)
  (S)-2,3,4,5-tetrahydrodipicolinate + succinyl-CoA + H2O = (S)-2-succinylamino-6-oxoheptanedioate + CoA [RHEA:17325]
Step 3 of 3: succinyl-diaminopimelate desuccinylase (EC 3.5.1.18). Genes: dapE (SAMN05660429_01540, A0A1I0DJU9)
  N-succinyl-(2S,6S)-2,6-diaminopimelate + H2O = (2S,6S)-2,6-diaminopimelate + succinate [RHEA:22608]

Sub-pathway: DL-2,6-diaminopimelate from LL-2,6-diaminopimelate
Step 1 of 1: diaminopimelate epimerase (EC 5.1.1.7). Genes: dapF (SAMN05660429_01212, A0A1I0CJR9)
  (2S,6S)-2,6-diaminopimelate = meso-2,6-diaminopimelate [RHEA:15393]

Sub-pathway: L-lysine from DL-2,6-diaminopimelate
Step 1 of 1: diaminopimelate decarboxylase (EC 4.1.1.20). Genes: lysA (SAMN05660429_01211, A0A1I0CIK4)
  meso-2,6-diaminopimelate + H(+) = L-lysine + CO2 [RHEA:15101]

Pathway: L-lysine biosynthesis via DAP pathway (amino-acid biosynthesis) in Thalassotalea agarivorans.
